Sphingolipid metabolism in unclassified Eisenbergiella (metagenomic species pangenome msp_0085)
Subsystem of Gut microbiome atlas model msp_0085, a genome-scale metabolic model of unclassified Eisenbergiella (metagenomic species pangenome msp_0085). It holds 8 reactions.
The model file names no subsystems; reactions are grouped by the subsystem or pathway that their identifiers have in BiGG, VMH, KEGG or MetaCyc, so a group may be only a fragment of its pathway.

reaction | equation | compartment | EC | gene rule | PMID
Sphingomyelin cholinephosphohydrolase | H2O + Sphingomyelin => Ceramide + Phosphocholine | cytosol | 3.1.4.12 | - | -
Sphinganine:NADP+ 3-oxidoreductase | NADPH + H+ + 3-Dehydrosphinganine => NADP + Sphinganine | cytosol | 1.1.1.102 | - | -
beta-D-Galactosyl-1,4-beta-D-glucosylceramide galactohydrolase | H2O + LacCer => beta D-Galactose + Glucocerebroside | cytosol | 3.2.1.23 | - | -
D-Glucosyl-N-acylsphingosine glucohydrolase | H2O + Glucocerebroside => D-Glucose + Ceramide | cytosol | 3.2.1.45 | - | -
Acylneuraminyl hydrolase | H2O + GM4 => Neu5Ac + Cerebroside | cytosol | 3.2.1.18 | - | -
Sulfatide sulfohydrolase | H2O + Sulfatide => Sulfate + H+ + Cerebroside | cytosol | 3.1.6.1, 3.1.6.8 | - | -
beta-D-Galactosyl-1,4-beta-D-glucosylceramide galactohydrolase | H2O + LacCer => Galactose + Glucocerebroside | cytosol | 3.2.1.23 | - | -
Digalactosylceramide galactohydrolase | H2O + Digalactosylceramide => Galactose + Cerebroside | cytosol | 3.2.1.22 | - | -